Thermocrinis albus DSM 12173
============================

Carbohydrate-active enzymes of this genome, by CAZy family (locus or protein name [GenBank protein]).
Taxonomy ID: 932678
Lineage: cellular organisms; Bacteria; Pseudomonadati; Aquificota; Aquificia; Aquificales; Aquificaceae; Thermocrinis; Thermocrinis albus
Glycoside Hydrolases (GH) in 8 proteins; GlycosylTransferases (GT) in 23 proteins; Carbohydrate Esterases (CE) in 2 proteins; Carbohydrate-Binding Modules (CBM) in 2 proteins

GH23
  THERU_01145 [AHE95498.1]
  THERU_04155 [AHE96003.1]
  THERU_06840 [AHE96428.1]
  THERU_06800 (fragment) [AHE96420.1]
GH57
  THERU_04305 [AHE96029.1]
GH77
  THERU_07405 [AHE96528.1]
GH166+CE21
  THERU_05935 [AHE96274.1]
GT2
  THERU_02220 [AHE95680.1]
  THERU_02285 [AHE95693.1]
  THERU_04030 [AHE95987.1]
  THERU_07125 [AHE96480.1]
GT4
  THERU_04025 [AHE95986.1]
  THERU_04075 [AHE95991.1]
  THERU_04580 [AHE96059.1]
  THERU_05730 [AHE96242.1]
  THERU_05925 [AHE96272.1]
  THERU_01610 [AHE96752.1]
  THERU_01615 [AHE96753.1]
GT5
  THERU_00955 [AHE95463.1]
GT9
  THERU_04255 [AHE96019.1]
  THERU_07195 [AHE96493.1]
GT19
  THERU_03315 [AHE95870.1]
GT28
  THERU_06335 [AHE96343.1]
GT30
  THERU_07205 [AHE96495.1]
GT35
  THERU_01000 (fragment) [AHE95471.1]
GT51
  THERU_06120 [AHE96305.1]
GT83
  THERU_07145 [AHE96483.1]
GT119
  THERU_02965 [AHE95814.1]
  THERU_07200 [AHE96494.1]
GTnc
  THERU_07960 [AHE96629.1]
CE11
  THERU_03195 [AHE95849.1]
CBM48+GH13
  THERU_01880 [AHE95620.1]
CBM50+CBM50+CBM50+CBM50+CBM50
  THERU_05335 [AHE96170.1]